One subsystem of AGORA2 Pseudobutyrivibrio ruminis AD2017, a genome-scale metabolic model of Pseudobutyrivibrio ruminis AD2017, version 2.01: 8 reactions and 10 genes.
Reactions are grouped by the subsystem they have in other AGORA2 strains.

- L-alanine ⇌ D-alanine in the cytoplasm. Alanine Racemase (EC 5.1.1.1), encoded by g.208698.CDS.771 or g.208698.CDS.2190.
- 2 D-alanine + ATP → ADP + D-Alanyl-D-alanine + H+ + phosphate in the cytoplasm. D-alanine--D-alanine ligase (EC 6.3.2.4), no gene assigned.
- N(omega)-(L-Arginino)succinate ⇌ L-arginine + Fumarate in the cytoplasm. Argininosuccinate Lyase (EC 4.3.2.1), encoded by g.208698.CDS.367.
- L-aspartate + ATP + L-citrulline → AMP + N(omega)-(L-Arginino)succinate + H+ + Diphosphate in the cytoplasm. Argininosuccinate Synthase (EC 6.3.4.5), encoded by g.208698.CDS.58.
- L-aspartate + ATP + L-glutamine + H2O → AMP + L-asparagine + L-glutamate + H+ + Diphosphate in the cytoplasm. Asparagine Synthase (Glutamine-Hydrolysing) (EC 6.3.5.4), encoded by g.208698.CDS.94.
- L-asparagine + H2O → L-aspartate + Ammonium in the cytoplasm. L-Asparagine Amidohydrolase / Cyanoamino Acid Metabolism / Nitrogen Metabolism Ec:3.5.1.1 Ec:3.5.1.38, encoded by g.208698.CDS.2144.
- L-aspartate + ATP + Ammonium → AMP + L-asparagine + H+ + Diphosphate in the cytoplasm. asparagine synthetase (EC 6.3.1.1), encoded by g.208698.CDS.1795.
- 2-Oxoglutarate + L-aspartate ⇌ L-glutamate + Oxaloacetate in the cytoplasm. Aspartate Transaminase (EC 2.6.1.1), encoded by g.208698.CDS.1872 or g.208698.CDS.904 or g.208698.CDS.2095.

Genes: g.208698.CDS.771, g.208698.CDS.2190, g.208698.CDS.367, g.208698.CDS.58, g.208698.CDS.94, g.208698.CDS.1795, g.208698.CDS.1872, g.208698.CDS.904, g.208698.CDS.2095, g.208698.CDS.2144

Subsystem: Alanine and aspartate metabolism